# Two-component system - Vibrio pelagius
KEGG pathway vpg02020
Organism: Vibrio pelagius (Prokaryotes > Bacteria > other Gammaproteobacteria > Vibrio)
Genes are placed on KEGG's reference pathway by orthology. The organism may not use every step.
Class: Environmental Information Processing > Signal transduction

Two-component signal transduction systems enable bacteria to sense, respond, and adapt to changes in their environment or in their intracellular state. Each two-component system consists of a sensor protein-histidine kinase (HK) and a response regulator (RR). In the prototypical two-component pathway, the sensor HK phosphorylates its own conserved His residue in response to a signal(s) in the environment. Subsequently, the phosphoryl group of HK is transferred onto a specific Asp residue on the RR. The activated RR can then effect changes in cellular physiology, often by regulating gene expression. Two-component pathways thus often enable cells to sense and respond to stimuli by inducing changes in transcription.

Interactions and regulation (reference wiring, genes placed by orthology):
* Key: -> activation, -| inhibition, => induced expression, =| repressed expression, --- binding, -+- dissociation, ..> indirect effect, -/- lost interaction, ... state change.
* Orthophosphate is linked to phoR (relation type not given)
* phoR -> phoB (phosphorylation)
* Nitrate/Nitrite is linked to narQ (relation type not given)
* narQ -> LZI70_17205 [narP]; LZI70_01195 [narL] (phosphorylation)
* LZI70_01195 [narL] =| frdA; LZI70_05815 [frdB]; frdC; frdD
* Potassium cation is linked to envZ (relation type not given)
* envZ -> ompR (phosphorylation)
* LZI70_02295 [rstB]/LZI70_16000 [rstB] -> LZI70_02290 [rstA]/LZI70_15995 [rstA] (phosphorylation)
* cpxA -> LZI70_08065 [cpxR]/LZI70_16365 [cpxR] (phosphorylation)
* LZI70_08065 [cpxR]/LZI70_16365 [cpxR] => LZI70_04885 [degP]
* csrA => barA
* barA -> uvrY (phosphorylation)
* Trimethylamine N-oxide is linked to torS (relation type not given)
* torS -> torR (phosphorylation)
* torR => torC; torA; torD
* Ubiquinone/Menaquinone/2-Demethylmenaquinone -| arcB
* arcB -> arcA (phosphorylation)
* glnD -> glnB
* glnB -> glnL
* glnL -> glnG (phosphorylation)
* glnG => glnA
* Nitrogen is linked to glnL (relation type not given)
* Succinate/(S)-Malate/L-Aspartate is linked to LZI70_02615 [dctB]/LZI70_14600 [dctB]/LZI70_19205 [dctB] (relation type not given)
* LZI70_02615 [dctB]/LZI70_14600 [dctB]/LZI70_19205 [dctB] -> LZI70_02620 [dctD]/LZI70_14605 [dctD] (phosphorylation)
* LZI70_08790 [rpoN] => LZI70_09620 [pilA]
* the complex of LZI70_02810 [cheA] + LZI70_17620 [aer] group (LZI70_17620 [aer], LZI70_17960 [aer], LZI70_00020 [mcp], LZI70_00385 [mcp], LZI70_00405 [mcp], LZI70_00475 [mcp], LZI70_01185 [mcp], LZI70_02000 [mcp], LZI70_02125 [mcp], LZI70_04940 [mcp], LZI70_06200 [mcp], LZI70_08940 [mcp], LZI70_09035 [mcp], LZI70_13105 [mcp], LZI70_14555 [mcp], LZI70_14575 [mcp], LZI70_14590 [mcp], LZI70_16970 [mcp], LZI70_17165 [mcp], LZI70_17755 [mcp], LZI70_18205 [mcp], LZI70_18440 [mcp], LZI70_18500 [mcp], LZI70_20405 [mcp]) + LZI70_02790 [cheW]/LZI70_02795 [cheW] -> cheY; LZI70_02805 [cheB]; LZI70_03030 [cheV]/LZI70_12215 [cheV]/LZI70_18220 [cheV] (phosphorylation)
* LZI70_02805 [cheB] -| LZI70_17620 [aer] group (demethylation)
* LZI70_03025 [cheR] -> LZI70_17620 [aer] group (methylation)
* CAI-1 is linked to LZI70_14770 [cqsS] (relation type not given)
* LZI70_14770 [cqsS] -> LZI70_11940 [luxU] (phosphorylation)
* LZI70_11940 [luxU] -> LZI70_11935 [luxO] (phosphorylation)
* AI-2 is linked to LZI70_15080 [luxP] (relation type not given)
* the complex of LZI70_15085 [luxQ] + LZI70_15080 [luxP] -> LZI70_11940 [luxU] (phosphorylation)
* LZI70_02930 [flrA] => LZI70_02925 [flrB]
* LZI70_02925 [flrB] -> LZI70_02920 [flrC] (phosphorylation)
* LZI70_08790 [rpoN] => LZI70_02925 [flrB]
* Pyruvate -> LZI70_04415 [btsS]
* LZI70_04415 [btsS] -> btsR (phosphorylation)
* flgM -| LZI70_02825 [fliA]

Genes:
* phoR (LZI70_04255): phosphate regulon sensor histidine kinase PhoR [K07636; EC 2.7.13.3]
* phoB (LZI70_04260): phosphate regulon transcriptional regulator PhoB [K07657]
* LZI70_04250: phosphate ABC transporter substrate-binding protein PstS family protein [K02040]
* LZI70_10015: phosphate ABC transporter substrate-binding protein PstS family protein [K02040]
* LZI70_18005: phosphate ABC transporter substrate-binding protein [K02040]
* LZI70_18495: phosphate ABC transporter substrate-binding protein [K02040]
* envZ (LZI70_06280): two-component system sensor histidine kinase EnvZ [K07638; EC 2.7.13.3]
* ompR (LZI70_06285): two-component system response regulator OmpR [K07659]
* cpxA (LZI70_08060): envelope stress sensor histidine kinase CpxA [K07640; EC 2.7.13.3]
* LZI70_08065: response regulator [K07662]
* LZI70_16365: response regulator transcription factor [K07662]
* LZI70_02295: ATP-binding protein [K07639; EC 2.7.13.3]
* LZI70_16000: ATP-binding protein [K07639; EC 2.7.13.3]
* LZI70_02290: response regulator transcription factor [K07661]
* LZI70_15995: response regulator transcription factor [K07661]
* LZI70_04885: Do family serine endopeptidase [K04771; EC 3.4.21.107]
* LZI70_17745: TolC family protein [K07796]
* LZI70_17740: efflux RND transporter periplasmic adaptor subunit [K07798]
* LZI70_17735: efflux RND transporter permease subunit [K07787]
* LZI70_02955: flagellin [K02406]
* LZI70_02960: flagellin [K02406]
* LZI70_02965: flagellin [K02406]
* LZI70_10845: flagellin [K02406]
* LZI70_10850: flagellin [K02406]
* LZI70_10855: flagellin [K02406]
* LZI70_19425: flagellin [K02406]
* LZI70_20465: flagellin [K02406]
* LZI70_02825: RNA polymerase sigma factor FliA [K02405]
* pomA (LZI70_10340): flagellar motor protein PomA [K02556]
* torS (LZI70_15620): TMAO reductase system sensor histidine kinase/response regulator TorS [K07647; EC 2.7.13.3]
* torR (LZI70_01865): two-component system response regulator TorR [K07772]
* torC (LZI70_12590): pentaheme c-type cytochrome TorC [K03532]
* torA (LZI70_12595): trimethylamine-N-oxide reductase TorA [K07811; EC 1.7.2.3]
* torD (LZI70_01870): molecular chaperone TorD [K03533]
* arcB (LZI70_04635): aerobic respiration two-component sensor histidine kinase ArcB [K07648; EC 2.7.13.3]
* arcA (LZI70_04625): two-component system response regulator ArcA [K07773]
* LZI70_13680: tripartite tricarboxylate transporter permease [K07793]
* LZI70_13685: tripartite tricarboxylate transporter TctB family protein [K07794]
* LZI70_13690: tripartite tricarboxylate transporter substrate binding protein [K07795]
* LZI70_15165: COX15/CtaA family protein [K02259; EC 1.17.99.9]
* dnaA (LZI70_06900): chromosomal replication initiator protein DnaA [K02313]
* LZI70_14415: anaerobic C4-dicarboxylate transporter [K07792]
* LZI70_01120: NAD-dependent malic enzyme [K00027; EC 1.1.1.38]
* LZI70_04415: sensor histidine kinase [K27882; EC 2.7.13.3]
* btsR (LZI70_04420): two-component system response regulator BtsR [K27883]
* LZI70_15650: OFA family MFS transporter [K08177]
* LZI70_01195: response regulator transcription factor [K07684]
* narQ (LZI70_17210): nitrate/nitrite two-component system sensor histidine kinase NarQ [K07674; EC 2.7.13.3]
* LZI70_17205: response regulator [K07685]
* frdA (LZI70_05810): fumarate reductase (quinol) flavoprotein subunit [K00244; EC 1.3.5.1]
* LZI70_05815: succinate dehydrogenase/fumarate reductase iron-sulfur subunit [K00245; EC 1.3.5.1]
* frdC (LZI70_05820): fumarate reductase subunit FrdC [K00246]
* frdD (LZI70_05825): fumarate reductase subunit FrdD [K00247]
* barA (LZI70_09355): two-component sensor histidine kinase BarA [K07678; EC 2.7.13.3]
* uvrY (LZI70_01415): UvrY/SirA/GacA family response regulator transcription factor [K07689]
* csrA (LZI70_09455): carbon storage regulator CsrA [K03563]
* LZI70_17490: ATP-binding protein [K07679; EC 2.7.13.3]
* LZI70_11815: response regulator transcription factor [K07688]
* LZI70_11830: response regulator transcription factor [K07688]
* LZI70_10115: Flp family type IVb pilin [K02651]
* LZI70_10120: hypothetical protein [K02651]
* cpaB (LZI70_10135): Flp pilus assembly protein CpaB [K02279]
* LZI70_10140: type II and III secretion system protein family protein [K02280]
* LZI70_10165: AAA family ATPase [K02282]
* LZI70_10170: CpaF family protein [K02283; EC 7.4.2.8]
* LZI70_10175: type II secretion system F family protein [K12510]
* LZI70_10180: type II secretion system F family protein [K12511]
* glnD (LZI70_10560): bifunctional uridylyltransferase/uridylyl-removing protein GlnD [K00990; EC 2.7.7.59]
* glnB (LZI70_10665): nitrogen regulatory protein P-II [K04751]
* glnL (LZI70_06455): nitrogen regulation protein NR(II) [K07708; EC 2.7.13.3]
* glnG (LZI70_06460): nitrogen regulation protein NR(I) [K07712]
* glnA (LZI70_06445): glutamate--ammonia ligase [K01915; EC 6.3.1.2]
* LZI70_17255: acetyl-CoA C-acetyltransferase [K00626; EC 2.3.1.9]
* LZI70_02615: ATP-binding protein [K10125; EC 2.7.13.3]
* LZI70_14600: ATP-binding protein [K10125; EC 2.7.13.3]
* LZI70_19205: ATP-binding protein [K10125; EC 2.7.13.3]
* LZI70_02620: sigma-54 dependent transcriptional regulator [K10126]
* LZI70_14605: sigma-54 dependent transcriptional regulator [K10126]
* LZI70_08790: RNA polymerase factor sigma-54 [K03092]
* LZI70_09620: prepilin-type N-terminal cleavage/methylation domain-containing protein [K02650]
* LZI70_03025: protein-glutamate O-methyltransferase [K00575; EC 2.1.1.80]
* LZI70_00020: methyl-accepting chemotaxis protein [K03406]
* LZI70_00385: methyl-accepting chemotaxis protein [K03406]
* LZI70_00405: methyl-accepting chemotaxis protein [K03406]
* LZI70_00475: methyl-accepting chemotaxis protein [K03406]
* LZI70_01185: methyl-accepting chemotaxis protein [K03406]
* LZI70_02000: methyl-accepting chemotaxis protein [K03406]
* LZI70_02125: methyl-accepting chemotaxis protein [K03406]
* LZI70_04940: methyl-accepting chemotaxis protein [K03406]
* LZI70_06200: methyl-accepting chemotaxis protein [K03406]
* LZI70_08940: PAS domain-containing methyl-accepting chemotaxis protein [K03406]
* LZI70_09035: methyl-accepting chemotaxis protein [K03406]
* LZI70_13105: methyl-accepting chemotaxis protein [K03406]
* LZI70_14555: methyl-accepting chemotaxis protein [K03406]
* LZI70_14575: methyl-accepting chemotaxis protein [K03406]
* LZI70_14590: methyl-accepting chemotaxis protein [K03406]
* LZI70_16970: methyl-accepting chemotaxis protein [K03406]
* LZI70_17165: methyl-accepting chemotaxis protein [K03406]
* LZI70_17755: methyl-accepting chemotaxis protein [K03406]
* LZI70_18205: methyl-accepting chemotaxis protein [K03406]
* LZI70_18440: methyl-accepting chemotaxis protein [K03406]
* LZI70_18500: methyl-accepting chemotaxis protein [K03406]
* LZI70_20405: methyl-accepting chemotaxis protein [K03406]
* LZI70_17620: methyl-accepting chemotaxis protein [K03776]
* LZI70_17960: methyl-accepting chemotaxis protein [K03776]
* LZI70_02790: chemotaxis protein CheW [K03408]
* LZI70_02795: chemotaxis protein CheW [K03408]
* LZI70_02810: chemotaxis protein CheA [K03407; EC 2.7.13.3]
* cheY (LZI70_02820): chemotaxis response regulator CheY [K03413]
* LZI70_02805: chemotaxis response regulator protein-glutamate methylesterase [K03412; EC 3.1.1.61, 3.5.1.44]
* LZI70_03030: chemotaxis protein CheV [K03415]
* LZI70_12215: chemotaxis protein CheV [K03415]
* LZI70_18220: chemotaxis protein [K03415]
* LZI70_15080: substrate-binding domain-containing protein [K10910]
* LZI70_15085: ATP-binding protein [K10909; EC 2.7.13.3, 3.1.3.-]
* LZI70_14770: hybrid sensor histidine kinase/response regulator [K10916; EC 2.7.13.3, 3.1.3.-]
* LZI70_11940: Hpt domain-containing protein [K10911]
* LZI70_11935: sigma-54 dependent transcriptional regulator [K10912]
* LZI70_09655: TetR/AcrR family transcriptional regulator [K10913]
* LZI70_01215: TRAP transporter substrate-binding protein [K11688]
* LZI70_01510: TRAP transporter substrate-binding protein [K11688]
* LZI70_01665: C4-dicarboxylate TRAP transporter substrate-binding protein [K11688]
* LZI70_02640: TRAP transporter substrate-binding protein [K11688]
* LZI70_05045: TRAP transporter substrate-binding protein [K11688]
* LZI70_15295: TRAP transporter substrate-binding protein [K11688]
* LZI70_20210: TRAP transporter substrate-binding protein [K11688]
* LZI70_01210: TRAP transporter small permease subunit [K11689]
* LZI70_01505: TRAP transporter small permease [K11689]
* LZI70_01660: TRAP transporter small permease [K11689]
* LZI70_02635: TRAP transporter small permease [K11689]
* LZI70_15300: TRAP transporter small permease subunit [K11689]
* LZI70_20215: TRAP transporter small permease [K11689]
* LZI70_01205: TRAP transporter large permease subunit [K11690]
* LZI70_01500: TRAP transporter large permease [K11690]
* LZI70_01655: TRAP transporter large permease [K11690]
* LZI70_02630: TRAP transporter large permease [K11690]
* LZI70_15305: TRAP transporter large permease subunit [K11690]
* LZI70_20220: TRAP transporter large permease [K11690]
* LZI70_02930: sigma-54 dependent transcriptional regulator [K10941]
* LZI70_02925: ATP-binding protein [K10942; EC 2.7.13.3]
* LZI70_02920: sigma-54 dependent transcriptional regulator [K10943]
* crp (LZI70_08335): cAMP-activated global transcriptional regulator CRP [K10914]
* glsB (LZI70_09095): glutaminase [K01425; EC 3.5.1.2]
* petA (LZI70_04860): ubiquinol-cytochrome c reductase iron-sulfur subunit [K00411; EC 7.1.1.8]
* LZI70_04855: cytochrome bc complex cytochrome b subunit [K00412]
* LZI70_04850: cytochrome c1 [K00413]
* ccoN (LZI70_00230): cytochrome-c oxidase, cbb3-type subunit I [K00404; EC 7.1.1.9]
* ccoN (LZI70_16075): cytochrome-c oxidase, cbb3-type subunit I [K00404; EC 7.1.1.9]
* ccoO (LZI70_00235): cytochrome-c oxidase, cbb3-type subunit II [K00405]
* LZI70_16070: cbb3-type cytochrome c oxidase subunit II [K00405]
* LZI70_00240: CcoQ/FixQ family Cbb3-type cytochrome c oxidase assembly chaperone [K00407]
* ccoP (LZI70_00245): cytochrome-c oxidase, cbb3-type subunit III [K00406]
* cydA (LZI70_01775): cytochrome ubiquinol oxidase subunit I [K00425; EC 7.1.1.7]
* cydB (LZI70_01770): cytochrome d ubiquinol oxidase subunit II [K00426; EC 7.1.1.7]
* cydX (LZI70_01765): cytochrome bd-I oxidase subunit CydX [K00424; EC 7.1.1.7]
* LZI70_00840: TolC family protein [K12340]
* LZI70_00890: TolC family protein [K12340]
* tolC (LZI70_04925): outer membrane channel protein TolC [K12340]
* LZI70_05965: polysaccharide export protein [K01991]
* LZI70_05960: low molecular weight phosphotyrosine protein phosphatase [K25307; EC 3.1.3.48]
* LZI70_12095: low molecular weight phosphotyrosine protein phosphatase [K25307; EC 3.1.3.48]
* LZI70_05955: polysaccharide biosynthesis tyrosine autokinase [K16692; EC 2.7.10.3]
* flgM (LZI70_03040): flagellar biosynthesis anti-sigma factor FlgM [K02398]
